EMBL GEMs Mycetocola miduiensis CGMCC 1 11101: Transport
Organism: Mycetocola miduiensis CGMCC 1 11101
72 reactions and 86 genes.
The model file names no subsystems; reactions are grouped by the subsystem or pathway that their identifiers have in BiGG, VMH, KEGG or MetaCyc, so a group may be only a fragment of its pathway.

1. 2 Phosphoglycolate transport inout via proton symport (2PGLYCt6)
   H+ [extracellular space] + 2-Phosphoglycolate [extracellular space] <-> 2-Phosphoglycolate [cytosol] + H+ [cytosol]

2. L arabinitol transport via passive diffusion (ABTt_1)
   L Arabinitol [extracellular space] <-> L Arabinitol [cytosol]

3. ACYSBMNt
   Acetyl-cystine-bimane [cytosol] <-> Acetyl-cystine-bimane [extracellular space]

4. L-arabinose transport via proton symport (ARBt2r)
   L-Arabinose [extracellular space] + H+ [extracellular space] <-> L-Arabinose [cytosol] + H+ [cytosol]
   Genes: WP_090709160.1

5. L asparagine reversible transport via proton symport (ASNt2r)
   L-Asparagine [extracellular space] + H+ [extracellular space] <-> L-Asparagine [cytosol] + H+ [cytosol]

6. BMNt
   Bimane [cytosol] <-> Bimane [extracellular space]

7. R R  butanediol transport (BTDt_RR)
   R R 2 3 Butanediol [cytosol] <-> R R 2 3 Butanediol [extracellular space]

8. Butanesulfonate transport via ABC system (BUTSabc)
   ATP [cytosol] + H2O [cytosol] + Butanesulfonate [extracellular space] -> ADP [cytosol] + H+ [cytosol] + Phosphate [cytosol] + Butanesulfonate [cytosol]
   Genes: WP_090710428.1 and WP_090710429.1 and WP_090710751.1

9. Calcium efflux  via ABC system (CA2abc1), EC 3.6.3, 3.6.3.8
   ATP [cytosol] + Calcium [cytosol] + H2O [cytosol] -> ADP [cytosol] + H+ [cytosol] + Phosphate [cytosol] + Calcium [extracellular space]
   Genes: WP_090710553.1

10. Cadmium transport out via ABC system (CD2abc1), EC 3.6.3.46
   ATP [cytosol] + Cadmium [cytosol] + H2O [cytosol] -> ADP [cytosol] + H+ [cytosol] + Phosphate [cytosol] + Cadmium [extracellular space]
   Genes: WP_090709566.1 or WP_090712104.1

11. Cadminum transport out via antiport (CD2t4)
   Cadmium [cytosol] + H+ [extracellular space] + Potassium [extracellular space] -> H+ [cytosol] + Potassium [cytosol] + Cadmium [extracellular space]
   Genes: WP_090709059.1

12. Choline transport via ABC system (CHLabc)
   ATP [cytosol] + H2O [cytosol] + Choline [extracellular space] -> ADP [cytosol] + Choline [cytosol] + H+ [cytosol] + Phosphate [cytosol]
   Genes: WP_090710519.1 and WP_090710520.1 and WP_090710522.1 and WP_090710524.1

13. Chloride transport via proton antiport (2:1) (periplasm) (CLt3r_2)
   H+ [cytosol] + 2 Chloride [extracellular space] <-> 2 Chloride [cytosol] + H+ [extracellular space]

14. L-carnitine transport via ABC system (CRNabc)
   ATP [cytosol] + H2O [cytosol] + L-Carnitine [extracellular space] -> ADP [cytosol] + L-Carnitine [cytosol] + H+ [cytosol] + Phosphate [cytosol]
   Genes: WP_090710519.1 and WP_090710520.1 and WP_090710522.1 and WP_090710524.1

15. Cytosine transport in via proton symport (CSNt2)
   Cytosine [extracellular space] + H+ [extracellular space] -> Cytosine [cytosol] + H+ [cytosol]
   Genes: WP_090710058.1 or WP_090711489.1

16. Cys Gly transport in via symport (CYSGLYt2ir)
   Cys-Gly [extracellular space] + H+ [extracellular space] -> Cys-Gly [cytosol] + H+ [cytosol]

17. Cytidine transport in via proton symport (CYTDt2)
   Cytidine [extracellular space] + H+ [extracellular space] -> Cytidine [cytosol] + H+ [cytosol]

18. Diacetyl transport out via proton antiport (DACTt3)
   H+ [extracellular space] + Diacetyl [cytosol] -> H+ [cytosol] + Diacetyl [extracellular space]

19. D-alanine transport via proton symport (DALAt2r)
   D-Alanine [extracellular space] + H+ [extracellular space] <-> D-Alanine [cytosol] + H+ [cytosol]
   Genes: WP_090711108.1

20. Dextrin transport in via proton symport (DEXTRINt2)
   H+ [extracellular space] + Dextrin [extracellular space] -> H+ [cytosol] + Dextrin [cytosol]

21. D-serine transport via proton symport (DSERt2)
   H+ [extracellular space] + D-Serine [extracellular space] <-> H+ [cytosol] + D-Serine [cytosol]
   Genes: WP_090711108.1

22. Ethanesulfonate transport via ABC system (ETHSabc)
   ATP [cytosol] + H2O [cytosol] + Ethanesulfonate [extracellular space] -> ADP [cytosol] + H+ [cytosol] + Phosphate [cytosol] + Ethanesulfonate [cytosol]
   Genes: WP_090710428.1 and WP_090710429.1 and WP_090710751.1

23. Iron (II) transport via ABC system (FE2abc)
   ATP [cytosol] + H2O [cytosol] + Fe2+ [extracellular space] -> ADP [cytosol] + Fe2+ [cytosol] + H+ [cytosol] + Phosphate [cytosol]
   Genes: WP_090709521.1

24. Folate transport via proton simport (FOLt)
   H+ [extracellular space] + Folate [extracellular space] <-> H+ [cytosol] + Folate [cytosol]

25. D gluconate transport via proton symport (GLCNt2ir)
   H+ [extracellular space] + D Gluconate [extracellular space] -> H+ [cytosol] + D Gluconate [cytosol]
   Genes: WP_090711473.1

26. D-gluconate transport via proton symport, reversible (GLCNt2r)
   D-Gluconate [extracellular space] + H+ [extracellular space] <-> D-Gluconate [cytosol] + H+ [cytosol]
   Genes: WP_090711473.1

27. L-glutamine transport via ABC system (GLNabc), EC 3.6.3.21
   ATP [cytosol] + H2O [cytosol] + L-Glutamine [extracellular space] -> ADP [cytosol] + L-Glutamine [cytosol] + H+ [cytosol] + Phosphate [cytosol]
   Genes: (WP_090712222.1 and WP_090712224.1 and WP_090712227.1) or (WP_090710813.1 and WP_090710816.1 and WP_090710818.1 and WP_090711185.1)

28. L-glutamate transport via ABC system (GLUabc), EC 3.6.3.21
   ATP [cytosol] + H2O [cytosol] + L-Glutamate [extracellular space] -> ADP [cytosol] + L-Glutamate [cytosol] + H+ [cytosol] + Phosphate [cytosol]
   Genes: WP_090711359.1 and WP_090712740.1

29. Glycine transport via ABC system (GLYabcpp)
   ATP [cytosol] + H2O [cytosol] + Glycine [periplasm] -> ADP [cytosol] + Glycine [cytosol] + H+ [cytosol] + Phosphate [cytosol]
   Genes: WP_090712399.1 and WP_090712401.1 and WP_090712403.1 and WP_090712404.1 and WP_090712520.1

30. Glycine betaine transport via ABC system (GLYBabc)
   ATP [cytosol] + H2O [cytosol] + Glycine betaine [extracellular space] -> ADP [cytosol] + Glycine betaine [cytosol] + H+ [cytosol] + Phosphate [cytosol]
   Genes: (WP_090711630.1 and WP_090711632.1 and WP_090711634.1) or (WP_090710519.1 and WP_090710520.1 and WP_090710522.1 and WP_090710524.1)

31. Glycine betaine transport via proton symport, reversible (GLYBt2r)
   Glycine betaine [extracellular space] + H+ [extracellular space] <-> Glycine betaine [cytosol] + H+ [cytosol]
   Genes: WP_090711509.1 or WP_090711955.1

32. Sn-Glycerol 3-phosphate transport via ABC system (GLYC3Pabc), EC 3.6.3.20
   ATP [cytosol] + H2O [cytosol] + Glycerol 3-phosphate [extracellular space] -> ADP [cytosol] + Glycerol 3-phosphate [cytosol] + H+ [cytosol] + Phosphate [cytosol]
   Genes: (WP_090708342.1 and WP_090709284.1 and WP_090710139.1) or (WP_090708248.1 and WP_090709284.1 and WP_090710137.1 and WP_090713024.1)

33. Glycerol transport via uniport (facilitated diffusion) (GLYCt1)
   Glycerol [extracellular space] -> Glycerol [cytosol]
   Genes: WP_090707776.1

34. Hexadecanoate transport via proton symport (HDCAt2pp)
   H+ [periplasm] + Hexadecanoate (n-C16:0) [periplasm] -> H+ [cytosol] + Hexadecanoate (n-C16:0) [cytosol]
   Genes: WP_090711723.1

35. Hexanesulfonate transport via ABC system (HEXSabc)
   ATP [cytosol] + H2O [cytosol] + Hexanesulfonate [extracellular space] -> ADP [cytosol] + H+ [cytosol] + Phosphate [cytosol] + Hexanesulfonate [cytosol]
   Genes: WP_090710428.1 and WP_090710429.1 and WP_090710751.1

36. L histidine reversible transport via proton symport (HISt2r)
   H+ [extracellular space] + L-Histidine [extracellular space] <-> H+ [cytosol] + L-Histidine [cytosol]
   Genes: WP_090708170.1

37. Isethionate transport via ABC system (ISTNTabc)
   ATP [cytosol] + H2O [cytosol] + Isethionate [extracellular space] -> ADP [cytosol] + H+ [cytosol] + Phosphate [cytosol] + Isethionate [cytosol]
   Genes: WP_090710428.1 and WP_090710429.1 and WP_090710751.1

38. Lactose transport via PEP:Pyr PTS (LACpts)
   Phosphoenolpyruvate [cytosol] + Lactose [extracellular space] -> Pyruvate [cytosol] + Lactose-6-phosphate [cytosol]

39. Lactose transport via ABC system (import) (LCTSabc)
   ATP [cytosol] + H2O [cytosol] + Lactose [extracellular space] -> ADP [cytosol] + H+ [cytosol] + Lactose [cytosol] + Phosphate [cytosol]
   Genes: (WP_090708344.1 and WP_090708789.1 and WP_090708942.1) or (WP_090709284.1 and WP_090711239.1 and WP_090711596.1)

40. Maltose transport via ABC system (MALTabc), EC 3.6.3.19
   ATP [cytosol] + H2O [cytosol] + Maltose [extracellular space] -> ADP [cytosol] + H+ [cytosol] + Maltose [cytosol] + Phosphate [cytosol]
   Genes: WP_090709997.1 and WP_090710190.1 and WP_090710192.1

41. MALTHPabc
   ATP [cytosol] + H2O [cytosol] + Maltoheptaose [extracellular space] -> ADP [cytosol] + H+ [cytosol] + Maltoheptaose [cytosol] + Phosphate [cytosol]

42. L-methionine transport via ABC system (METabc)
   ATP [cytosol] + H2O [cytosol] + L-Methionine [extracellular space] -> ADP [cytosol] + H+ [cytosol] + L-Methionine [cytosol] + Phosphate [cytosol]
   Genes: WP_090709088.1 and WP_090712704.1 and WP_090712766.1

43. Magnesium transport in/out via permease (no H+) (MGt5)
   Magnesium [extracellular space] -> Magnesium [cytosol]
   Genes: WP_090710431.1 or WP_090713334.1

44. Manganese transport via ABC system (MNabc), EC 3.6.3.35
   ATP [cytosol] + H2O [cytosol] + Mn2+ [extracellular space] -> ADP [cytosol] + H+ [cytosol] + Mn2+ [cytosol] + Phosphate [cytosol]
   Genes: WP_090711727.1 and WP_090711729.1 and WP_090712946.1

45. Mannitol transport via PEP:Pyr PTS (MNLpts)
   Phosphoenolpyruvate [cytosol] + D-Mannitol [extracellular space] -> D-Mannitol 1-phosphate [cytosol] + Pyruvate [cytosol]

46. Manganese transport in via proton symport (MNt2)
   H+ [extracellular space] + Mn2+ [extracellular space] -> H+ [cytosol] + Mn2+ [cytosol]
   Genes: WP_090710512.1

47. Methanesulfonate transport via ABC system (MSO3abc)
   ATP [cytosol] + H2O [cytosol] + Methanesulfonate [extracellular space] -> ADP [cytosol] + H+ [cytosol] + Methanesulfonate [cytosol] + Phosphate [cytosol]
   Genes: WP_090710428.1 and WP_090710429.1 and WP_090710751.1

48. Sodium proton antiporter (H:NA is 2) (NAt3_2)
   Sodium [cytosol] + 2 H+ [extracellular space] -> 2 H+ [cytosol] + Sodium [extracellular space]
   Genes: WP_090708819.1

49. O-antigen unit (O5) translocase (OAO5t3pp)
   H+ [periplasm] + Undecaprenyl diphosphate galactose-rhamnose-mannose-abequose-acetyl [cytosol] -> H+ [cytosol] + Undecaprenyl diphosphate galactose-rhamnose-mannose-abequose-acetyl [periplasm]

50. O-antigen unit (O5) translocase (OAO5t3ex)
   Undecaprenyl diphosphate galactose-rhamnose-mannose-abequose-acetyl [periplasm] -> Undecaprenyl diphosphate galactose-rhamnose-mannose-abequose-acetyl [extracellular space]

51. Phosphate transport via ABC system (PIabc), EC 3.6.3.27
   ATP [cytosol] + H2O [cytosol] + Phosphate [extracellular space] -> ADP [cytosol] + H+ [cytosol] + 2 Phosphate [cytosol]
   Genes: WP_090712987.1

52. L-proline transport via ABC system (PROabc)
   ATP [cytosol] + H2O [cytosol] + L-Proline [extracellular space] -> ADP [cytosol] + H+ [cytosol] + Phosphate [cytosol] + L-Proline [cytosol]
   Genes: (WP_090711630.1 and WP_090711632.1 and WP_090711634.1) or (WP_090710519.1 and WP_090710520.1 and WP_090710522.1 and WP_090710524.1)

53. Putrescine transport via ABC system (PTRCabc), EC 3.6.3.31
   ATP [cytosol] + H2O [cytosol] + Putrescine [extracellular space] -> ADP [cytosol] + H+ [cytosol] + Phosphate [cytosol] + Putrescine [cytosol]
   Genes: WP_090713107.1 and WP_090713109.1 and WP_090713111.1 and WP_090713113.1

54. Agmatine/putrescine antiporter (periplasm) (AGMPTRCtpp)
   Putrescine [cytosol] + Agmatine [periplasm] <-> Agmatine [cytosol] + Putrescine [periplasm]

55. D-ribose transport via ABC system (RIBabc), EC 3.6.3.17
   ATP [cytosol] + H2O [cytosol] + D-Ribose [extracellular space] -> ADP [cytosol] + H+ [cytosol] + Phosphate [cytosol] + D-Ribose [cytosol]
   Genes: WP_090707836.1 and WP_090707964.1 and WP_090711401.1

56. L-serine transport via ABC system (periplasm) (SERabcpp)
   ATP [cytosol] + H2O [cytosol] + L-Serine [periplasm] -> ADP [cytosol] + H+ [cytosol] + Phosphate [cytosol] + L-Serine [cytosol]
   Genes: WP_090712399.1 and WP_090712401.1 and WP_090712403.1 and WP_090712404.1 and WP_090712520.1

57. L serine reversible transport via proton symport (SERt2r)
   H+ [extracellular space] + L-Serine [extracellular space] <-> H+ [cytosol] + L-Serine [cytosol]
   Genes: WP_090711108.1

58. SKMt2
   H+ [extracellular space] + Shikimate [extracellular space] <-> H+ [cytosol] + Shikimate [cytosol]
   Genes: WP_090707787.1

59. Sulfate transport in via proton symport (SO4t2)
   H+ [extracellular space] + Sulfate [extracellular space] -> H+ [cytosol] + Sulfate [cytosol]
   Genes: WP_090711583.1

60. Spermidine transport via ABC system (SPMDabc), EC 3.6.3.31
   ATP [cytosol] + H2O [cytosol] + Spermidine [extracellular space] -> ADP [cytosol] + H+ [cytosol] + Phosphate [cytosol] + Spermidine [cytosol]
   Genes: WP_090713107.1 and WP_090713109.1 and WP_090713111.1 and WP_090713113.1

61. Sulfur diffusion (St)
   Sulfur [extracellular space] <-> Sulfur [cytosol]
   Genes: none (spontaneous)

62. Sulfoacetate transport via ABC system (SULAabc)
   ATP [cytosol] + H2O [cytosol] + Sulfoacetate [extracellular space] -> ADP [cytosol] + H+ [cytosol] + Phosphate [cytosol] + Sulfoacetate [cytosol]
   Genes: WP_090710428.1 and WP_090710429.1 and WP_090710751.1

63. Taurine transport via ABC system (TAURabc), EC 3.6.3.36
   ATP [cytosol] + H2O [cytosol] + Taurine [extracellular space] -> ADP [cytosol] + H+ [cytosol] + Phosphate [cytosol] + Taurine [cytosol]
   Genes: WP_090710428.1 and WP_090710429.1 and WP_090710751.1

64. L threonine reversible transport via proton symport (THRt2r)
   H+ [extracellular space] + L-Threonine [extracellular space] <-> H+ [cytosol] + L-Threonine [cytosol]
   Genes: WP_090713029.1

65. Uracil transport in via proton symport (URAt2)
   H+ [extracellular space] + Uracil [extracellular space] -> H+ [cytosol] + Uracil [cytosol]
   Genes: WP_090710945.1

66. D-xylose transport via ABC system (XYLabc)
   ATP [cytosol] + H2O [cytosol] + D-Xylose [extracellular space] -> ADP [cytosol] + H+ [cytosol] + Phosphate [cytosol] + D-Xylose [cytosol]
   Genes: (WP_090708070.1 and WP_090708072.1 and WP_090708074.1) or (WP_090709110.1 and WP_090709666.1 and WP_090711403.1)

67. Cobalt transport via ABC system (COabc)
   ATP [cytosol] + H2O [cytosol] + Co2+ [extracellular space] -> ADP [cytosol] + Co2+ [cytosol] + H+ [cytosol] + Phosphate [cytosol]
   Genes: (WP_090709421.1 and WP_090710772.1) or (WP_090710623.1 and WP_090710772.1)

68. Cobalt (Co+2) transport via diffusion (extracellular to cytoplasm) (COBALTt5)
   Co2+ [cytosol] <-> Co2+ [extracellular space]
   Genes: WP_090710431.1

69. Copper transport via ABC system (Cuabc), EC 3.6.3.4
   ATP [cytosol] + H2O [cytosol] + Cu2+ [extracellular space] -> ADP [cytosol] + Cu2+ [cytosol] + H+ [cytosol] + Phosphate [cytosol]
   Genes: WP_090710952.1

70. Copper export via ATPase (Cut1), EC 3.6.3.4
   ATP [cytosol] + Cu2+ [cytosol] + H2O [cytosol] -> ADP [cytosol] + H+ [cytosol] + Phosphate [cytosol] + Cu2+ [extracellular space]
   Genes: WP_090707875.1 or WP_090710952.1

71. Zinc transport out via antiport (ZN2t4)
   Zinc [cytosol] + H+ [extracellular space] + Potassium [extracellular space] -> H+ [cytosol] + Potassium [cytosol] + Zinc [extracellular space]
   Genes: WP_090709059.1

72. Zinc transport via ABC system (ZNabc), EC 3.6.3.5
   ATP [cytosol] + H2O [cytosol] + Zinc [extracellular space] -> ADP [cytosol] + H+ [cytosol] + Phosphate [cytosol] + Zinc [cytosol]
   Genes: WP_090711727.1 and WP_090711729.1 and WP_090712946.1